Pathway: Pentose phosphate pathway - Shewanella baltica OS195
KEGG pathway sbn00030
Organism: Shewanella baltica OS195 (Prokaryotes > Bacteria > other Gammaproteobacteria > Shewanella)
Projected from a reference pathway through KEGG orthologs, so not all of it need apply to this organism.
Class: Metabolism > Carbohydrate metabolism

Pentose phosphate pathway (Pentose phosphate cycle) (module M00004, complete in this genome)
(1) beta-D-Glucose 6-phosphate => D-Glucono-1,5-lactone 6-phosphate. beta-D-Glucose 6-phosphate + NADP+ <=> D-Glucono-1,5-lactone 6-phosphate + NADPH + H+ (R02736, EC 1.1.1.363, 1.1.1.49). Catalysed by glucose-6-phosphate 1-dehydrogenase: Sbal195_2175. Alternatively: beta-D-Glucose 6-phosphate + NAD+ <=> D-Glucono-1,5-lactone 6-phosphate + NADH + H+ (R10907, EC 1.1.1.363). Catalysed by glucose-6-phosphate 1-dehydrogenase: Sbal195_2175.
(2) D-Glucono-1,5-lactone 6-phosphate => 6-Phospho-D-gluconate. D-Glucono-1,5-lactone 6-phosphate + H2O <=> 6-Phospho-D-gluconate (R02035, EC 3.1.1.31). Catalysed by 6-phosphogluconolactonase: Sbal195_2176.
(3) 6-Phospho-D-gluconate => D-Ribulose 5-phosphate. 6-Phospho-D-gluconate + NADP+ <=> D-Ribulose 5-phosphate + CO2 + NADPH + H+ (R01528, EC 1.1.1.44). Catalysed by 6-phosphogluconate dehydrogenase: Sbal195_2969. Alternatively: 6-Phospho-D-gluconate + NAD+ <=> D-Ribulose 5-phosphate + CO2 + NADH + H+ (R10221, EC 1.1.1.343). Catalysed by 6-phosphogluconate dehydrogenase: Sbal195_2969.
(4) D-Ribulose 5-phosphate <=> D-Xylulose 5-phosphate (R01529, EC 5.1.3.1). Catalysed by ribulose-phosphate 3-epimerase: Sbal195_4195.
(5) From the product of step 3: D-Ribulose 5-phosphate <=> D-Ribose 5-phosphate. D-Ribose 5-phosphate <=> D-Ribulose 5-phosphate (R01056, EC 5.3.1.6). Catalysed by ribose 5-phosphate isomerase A: Sbal195_3514.
(6) D-Ribose 5-phosphate + D-Xylulose 5-phosphate <=> Sedoheptulose 7-phosphate + D-Glyceraldehyde 3-phosphate. Sedoheptulose 7-phosphate + D-Glyceraldehyde 3-phosphate <=> D-Ribose 5-phosphate + D-Xylulose 5-phosphate (R01641, EC 2.2.1.1). Catalysed by transketolase: Sbal195_3659.
(7) Sedoheptulose 7-phosphate + D-Glyceraldehyde 3-phosphate <=> D-Erythrose 4-phosphate + D-Fructose 6-phosphate (R08575, EC 2.2.1.2). Catalysed by transaldolase: Sbal195_1145.
(8) D-Erythrose 4-phosphate + D-Xylulose 5-phosphate <=> D-Fructose 6-phosphate + D-Glyceraldehyde 3-phosphate. D-Fructose 6-phosphate + D-Glyceraldehyde 3-phosphate <=> D-Erythrose 4-phosphate + D-Xylulose 5-phosphate (R01067, EC 2.2.1.1). Catalysed by transketolase: Sbal195_3659.
(9) D-Fructose 6-phosphate <=> alpha-D-Glucose 6-phosphate. alpha-D-Glucose 6-phosphate <=> D-Fructose 6-phosphate (R13199, EC 5.3.1.9). Catalysed by glucose-6-phosphate isomerase: Sbal195_1144.
(10) alpha-D-Glucose 6-phosphate <=> beta-D-Glucose 6-phosphate (R02739, EC 5.3.1.9). Catalysed by glucose-6-phosphate isomerase: Sbal195_1144.

Entner-Doudoroff pathway, glucose-6P => glyceraldehyde-3P + pyruvate (module M00008, complete in this genome)
(1) beta-D-Glucose 6-phosphate => D-Glucono-1,5-lactone 6-phosphate. Reaction R02736 (Sbal195_2175), as in step 1 of module M00004.
(2) D-Glucono-1,5-lactone 6-phosphate => 6-Phospho-D-gluconate. Reaction R02035 (Sbal195_2176), as in step 2 of module M00004.
(3) 6-Phospho-D-gluconate => 2-Dehydro-3-deoxy-6-phospho-D-gluconate. 6-Phospho-D-gluconate <=> 2-Dehydro-3-deoxy-6-phospho-D-gluconate + H2O (R02036, EC 4.2.1.12). Catalysed by phosphogluconate dehydratase: Sbal195_2177.
(4) 2-Dehydro-3-deoxy-6-phospho-D-gluconate <=> D-Glyceraldehyde 3-phosphate + Pyruvate (R05605, EC 4.1.2.14). Catalysed by 2-dehydro-3-deoxyphosphogluconate aldolase / (4S)-4-hydroxy-2-oxoglutarate aldolase: Sbal195_2178.

Further reactions
  D-Fructose 1,6-bisphosphate <=> D-Glyceraldehyde 3-phosphate. D-Fructose 1,6-bisphosphate <=> Glycerone phosphate + D-Glyceraldehyde 3-phosphate (R01068, EC 4.1.2.13). Catalysed by fructose-bisphosphate aldolase, class II: Sbal195_3656.
  D-Ribose 5-phosphate <=> 5-Phospho-alpha-D-ribose 1-diphosphate. ATP + D-Ribose 5-phosphate <=> AMP + 5-Phospho-alpha-D-ribose 1-diphosphate (R01049, EC 2.7.6.1). Catalysed by ribose-phosphate pyrophosphokinase: Sbal195_3741.
  D-Xylulose 5-phosphate => D-Glyceraldehyde 3-phosphate. D-Xylulose 5-phosphate + Orthophosphate <=> Acetyl phosphate + D-Glyceraldehyde 3-phosphate + H2O (R01621, EC 4.1.2.9). Catalysed by xylulose-5-phosphate/fructose-6-phosphate phosphoketolase: Sbal195_1147.
  D-Fructose 1,6-bisphosphate => D-Fructose 6-phosphate. D-Fructose 1,6-bisphosphate + H2O <=> D-Fructose 6-phosphate + Orthophosphate (R00762, EC 3.1.3.11). Catalysed by fructose-1,6-bisphosphatase I: Sbal195_3844.
  alpha-D-Glucose 6-phosphate <=> beta-D-Fructose 6-phosphate (R02740, EC 5.3.1.9). Catalysed by glucose-6-phosphate isomerase: Sbal195_1144.
  D-Gluconic acid => 6-Phospho-D-gluconate. ATP + D-Gluconic acid <=> ADP + 6-Phospho-D-gluconate (R01737, EC 2.7.1.12). Catalysed by gluconokinase: Sbal195_4174.
  D-Glucose => D-Glucono-1,5-lactone. D-Glucose + Quinone <=> D-Glucono-1,5-lactone + Hydroquinone (R00305, EC 1.1.5.9). Catalysed by glucose dehydrogenase: Sbal195_2044.
  D-Ribose <=> D-Ribose 5-phosphate. ATP + D-Ribose <=> ADP + D-Ribose 5-phosphate (R01051, EC 2.7.1.15). Catalysed by ribokinase: Sbal195_3771.
  alpha-D-Ribose 1-phosphate <=> D-Ribose 5-phosphate (R01057, EC 5.4.2.2, 5.4.2.7). Catalysed by phosphoglucomutase: Sbal195_2196; phosphopentomutase: Sbal195_3364.
  2-Deoxy-D-ribose 1-phosphate <=> 2-Deoxy-D-ribose 5-phosphate (R02749, EC 5.4.2.7). Catalysed by phosphopentomutase: Sbal195_3364.
  2-Deoxy-D-ribose 5-phosphate <=> D-Glyceraldehyde 3-phosphate. 2-Deoxy-D-ribose 5-phosphate <=> D-Glyceraldehyde 3-phosphate + Acetaldehyde (R01066, EC 4.1.2.4). Catalysed by deoxyribose-phosphate aldolase: Sbal195_3366.
  Deoxyribose <=> 2-Deoxy-D-ribose 5-phosphate. 2-Deoxy-D-ribose 5-phosphate + ADP <=> Deoxyribose + ATP (R02750, EC 2.7.1.15). Catalysed by ribokinase: Sbal195_3771.

Modules complete in this genome
  Pentose phosphate pathway (Pentose phosphate cycle) (M00004)
  PRPP biosynthesis, ribose-5P => PRPP (M00005)
  Pentose phosphate pathway, oxidative phase, glucose-6P => ribulose-5P (M00006)
  Pentose phosphate pathway, non-oxidative phase, fructose-6P => ribose-5P (M00007)
  Entner-Doudoroff pathway, glucose-6P => glyceraldehyde-3P + pyruvate (M00008)
